Glycolysis in Kordiimonas pumila N18

Genome GCF_015240255.1 (Alphaproteobacteria); 10 of 18 orthologous groups present.

- Glk, Glucokinase (COG0837; EC 2.7.1.2): ICL80_RS07295 (WP_194215432.1, 332 aa)
- Pgi, Glucose-6-phosphate isomerase (COG0166; EC 5.3.1.9): ICL80_RS06025 (WP_194215195.1, 423 aa)
- RbsK, 6-phosphofructokinase, ribokinase family (COG0524; EC 2.7.1.11): ICL80_RS03095 (WP_194214666.1, 329 aa), ICL80_RS06900 (WP_194215356.1, 646 aa)
- FbaB, Fructose bisphosphate aldolase, class IA (COG1830; EC 4.1.2.13): ICL80_RS15570 (WP_194213647.1, 306 aa)
- TpiA, Triosephosphate isomerase (COG0149; EC 5.3.1.1): ICL80_RS10595 (WP_194212072.1, 251 aa)
- GapA, Glyceraldehyde-3-phosphate dehydrogenase (COG0057; EC 1.2.1.12): ICL80_RS15580 (WP_194213649.1, 335 aa)
- Pgk, 3-phosphoglycerate kinase (COG0126; EC 2.7.2.3): ICL80_RS15575 (WP_194213648.1, 389 aa)
- GpmI, Phosphoglycerate mutase, BPG-independent (COG0696; EC 5.4.2.12): ICL80_RS15390 (WP_194213614.1, 515 aa)
- Eno, Enolase (COG0148; EC 4.2.1.11): ICL80_RS10615 (WP_194212079.1, 424 aa)
- PykF, Pyruvate kinase (COG0469; EC 2.7.1.40): ICL80_RS15690 (WP_228073606.1, 486 aa)
Not found in this genome: Hxk (COG5026), OxdD (COG2140), PfkA (COG0205), Pfk2 (COG4809), Fba (COG0191), Fba1 (COG3588), GpmA (COG0588), ApgM (COG3635)
